Ligases: forming carbon-sulfur bonds (EC 6.2) in the metabolic network rhea_LISMO of Listeria monocytogenes serovar 1/2a (strain ATCC BAA-679 / EGD-e)

- o-succinylbenzoate--CoA ligase: diphosphate + AMP + 2-succinylbenzoyl-CoA <=> 2-succinylbenzoate + CoA + ATP [generic compartment 1]. Genes: menE. EC 6.2.1.26
- D-alanine--[D-alanyl-carrier protein] ligase: holo-[D-alanyl-carrier protein] + D-alanine + ATP <=> D-alanyl-[D-alanyl-carrier protein] + diphosphate + AMP [generic compartment 1]. Genes: dltA. EC 6.2.1.54
